Organism: Leishmania orientalis. Proteins placed by automatic annotation (unreviewed entries).

Sub-pathway: alpha-D-mannose 1-phosphate from D-fructose 6-phosphate
Step 1 of 2: mannose-6-phosphate isomerase (EC 5.3.1.8). Genes: LSCM4_02833 (A0A836GDH4)
  D-mannose 6-phosphate = D-fructose 6-phosphate [RHEA:12356]
Step 2 of 2: phosphomannomutase (EC 5.4.2.8). Genes: LSCM4_00202 (A0A836FZH9)
  alpha-D-mannose 1-phosphate = D-mannose 6-phosphate [RHEA:11140]

Not placed at a step:
Other members. Genes: LSCM4_04620 (A0A836KU78)

Pathway: GDP-alpha-D-mannose biosynthesis (nucleotide-sugar biosynthesis) in Leishmania orientalis.
